Organism: Elaeis guineensis
Source: MapMan bin assignment (PLAZA 5.0)

Assembly platform component TRA1 (4):
p5.00_sc00212_p0006, p5.00_sc00040_p0047, p5.00_sc00040_p0046, p5.00_sc00212_p0005

Component ADA1 (6):
p5.00_sc00312_p0018, p5.00_sc00019_p0174, p5.00_sc00181_p0019, p5.00_sc00005_p0221, p5.00_sc00020_p0085, p5.00_sc00372_p0006

Component SPT20/ADA5 (2):
p5.00_sc00001_p0679, p5.00_sc00035_p0141

Component HAF/TAF1 (1):
p5.00_sc00216_p0005

Component SPT3/TAF13 (1):
p5.00_sc00009_p0094

MapMan bin: RNA biosynthesis > RNA polymerase II-dependent transcription > transcription co-activation > SAGA complex > SPT recruitment module
Identifier: 15.3.4.3.3
Parent bin: RNA biosynthesis > RNA polymerase II-dependent transcription > transcription co-activation > SAGA complex
Child terms with annotated genes: RNA biosynthesis > RNA polymerase II-dependent transcription > transcription co-activation > SAGA complex > SPT recruitment module > assembly platform component TRA1 (4); RNA biosynthesis > RNA polymerase II-dependent transcription > transcription co-activation > SAGA complex > SPT recruitment module > component ADA1 (6); RNA biosynthesis > RNA polymerase II-dependent transcription > transcription co-activation > SAGA complex > SPT recruitment module > component SPT20/ADA5 (2); RNA biosynthesis > RNA polymerase II-dependent transcription > transcription co-activation > SAGA complex > SPT recruitment module > component HAF/TAF1 (1); RNA biosynthesis > RNA polymerase II-dependent transcription > transcription co-activation > SAGA complex > SPT recruitment module > component SPT3/TAF13 (1)
